Protein lipoylation via endogenous pathway in Streptomyces adustus

Class: Protein modification. Proteins placed by automatic annotation (unreviewed entries).

Sub-pathway: protein N(6)-(lipoyl)lysine from octanoyl-[acyl-carrier-protein]
Step 1 of 2: lipoyl(octanoyl) transferase (EC 2.3.1.181). Genes: lipB (FNH09_18640, A0A5N8VD73)
  octanoyl-[ACP] + L-lysyl-[protein] = N(6)-octanoyl-L-lysyl-[protein] + holo-[ACP] + H(+) [RHEA:17665]
Step 2 of 2: lipoyl synthase (EC 2.8.1.8). Genes: lipA (FNH09_18645, A0A5N8VGL6)
  [[Fe-S] cluster scaffold protein carrying a second [4Fe-4S](2+) cluster] + N(6)-octanoyl-L-lysyl-[protein] + 2 oxidized [2Fe-2S]-[ferredoxin] + 2 S-adenosyl-L-methionine + 4 H(+) = [[Fe-S] cluster scaffold protein] + N(6)-[(R)-dihydrolipoyl]-L-lysyl-[protein] + 4 Fe(3+) + 2 hydrogen sulfide + 2 5'-deoxyadenosine + 2 L-methionine + 2 reduced [2Fe-2S]-[ferredoxin] [RHEA:16585]
